Organism: Secale cereale
Source: MapMan bin assignment (PLAZA 5.0)

Genes assigned to this bin (2):
- GWHGASIY005813
- GWHGASIY017170

MapMan bin: DNA damage response > nucleotide excision repair (NER) > multi-functional TFIIh complex > core module > subunit TFB1
Identifier: 14.6.3.2.4
Parent bin: DNA damage response > nucleotide excision repair (NER) > multi-functional TFIIh complex > core module
